Organism: Ostreococcus lucimarinus
Source: MapMan bin assignment (Mercator4 X4, Ensembl Plants 39)

Genes assigned to this bin (1):
- OSTLU_26403 (hypothetical protein)

MapMan bin: Cell wall > cutin and suberin > cuticular lipid formation > alkane-forming pathway > CER1-CER3 alkane-forming complex > CER3 aldehyde-generating component
Identifier: 21.9.1.7.1.2
Parent bin: Cell wall > cutin and suberin > cuticular lipid formation > alkane-forming pathway > CER1-CER3 alkane-forming complex
